One subsystem of EMBL GEMs Acetomicrobium mobile DSM 13181, a genome-scale metabolic model of Acetomicrobium mobile DSM 13181: 11 reactions and 12 genes.
The model file names no subsystems; reactions are grouped by the subsystem or pathway that their identifiers have in BiGG, VMH, KEGG or MetaCyc, so a group may be only a fragment of its pathway.

reaction | equation | compartment | EC | gene rule | PMID
Formimidoyltransferase cyclodeaminase reversible | 2 H+ + 5forthf c -> 5,10-Methenyltetrahydrofolate + Ammonium | cytosol | 4.3.1.4 | - | -
Methenyltetrahydrofolate cyclohydrolase | H2O + 5,10-Methenyltetrahydrofolate <-> 10-Formyltetrahydrofolate + H+ | cytosol | 3.5.4.9 | WP_014806531.1 or WP_014806597.1 | -
Glycolaldehyde dehydrogenase | Glycolaldehyde + H2O + NAD+ -> Glycolate + 2 H+ + NADH | cytosol | 1.2.1.21 | - | -
Formimidoyltransferase cyclodeaminase | L-Glutamate + 5forthf c <-> H+ + 5,6,7,8-Tetrahydrofolate + N-Formimidoyl-L-glutamate | cytosol | 4.3.1.4 | WP_014806595.1 | -
Formate-tetrahydrofolate ligase | ATP + Formate + 5,6,7,8-Tetrahydrofolate -> 10-Formyltetrahydrofolate + ADP + Phosphate | cytosol | 6.3.4.3 | WP_014806531.1 | -
Glycine Cleavage System | Glycine + NAD+ + 5,6,7,8-Tetrahydrofolate -> CO2 + 5,10-Methylenetetrahydrofolate + NADH + Ammonium | cytosol | 2.1.2.10 | WP_014807107.1 and WP_014807709.1 and WP_014807710.1 and WP_014807711.1 and WP_014807712.1 | -
5,10-methylenetetrahydrofolate reductase (NADH) | 2 H+ + 5,10-Methylenetetrahydrofolate + NADH -> 5-Methyltetrahydrofolate + NAD+ | cytosol | 1.5.1.20 | WP_014806117.1 | -
5,10-methylenetetrahydrofolate reductase (NADH) | H+ + 5,10-Methylenetetrahydrofolate + NADH -> 5-Methyltetrahydrofolate + NAD+ | cytosol | 1.5.1.20 | WP_014806117.1 | -
5 10 methylenetetrahydrofolatereductase  NADPH | 2 H+ + 5,10-Methylenetetrahydrofolate + NADPH -> 5-Methyltetrahydrofolate + NADP+ | cytosol | 1.5.1.20 | WP_014806117.1 | -
2-amino-4-hydroxy-6-hydroxymethyldihydropteridine diphosphokinase | ATP + 2 Amino 4 hydroxy 6 hydroxymethyl 7 8 dihydropteridine -> AMP + H+ + 2 Amino 4 hydroxy 6 hydroxymethyl 7 8 dihydropteridine diphosphate | cytosol | - | WP_014806235.1 or WP_014806996.1 | -
Dihydropteroate synthase | 4-Aminobenzoate + 2 Amino 4 hydroxy 6 hydroxymethyl 7 8 dihydropteridine diphosphate -> Dihydropteroate + Diphosphate | cytosol | 2.5.1.15 | WP_014806236.1 | -

Subsystem: Folate Metabolism